Pathway: C5-Branched dibasic acid metabolism - Bradyrhizobium zaerense LLZ17
KEGG pathway bral00660
Organism: Bradyrhizobium zaerense LLZ17
Genes are placed on KEGG's reference pathway by orthology. The organism may not use every step.
Only part of this genome's gene assignments is listed here.
Class: Metabolism > Carbohydrate metabolism

## Reactions
* Pyruvate => (S)-2-Acetolactate. (S)-2-Acetolactate + CO2 <=> 2 Pyruvate (R00226, EC 2.2.1.6). Catalysed by acetolactate synthase I/III small subunit: ilvN (AB8Z38_33335).
* Itaconate <=> Itaconyl-CoA. ATP + Itaconate + CoA <=> ADP + Orthophosphate + Itaconyl-CoA (R02404, EC 6.2.1.5). Catalysed by succinyl-CoA synthetase alpha subunit: sucD (AB8Z38_22365); succinyl-CoA synthetase beta subunit: sucC (AB8Z38_22375).
* Itaconyl-CoA <=> Itaconate. Succinyl-CoA + Itaconate <=> Succinate + Itaconyl-CoA (R02407, EC 2.8.3.-). Catalysed by itaconate CoA-transferase: AB8Z38_29780.
* (S)-2-Methylmalate <=> (3S)-Citramalyl-CoA. Succinyl-CoA + (S)-2-Methylmalate <=> Succinate + (3S)-Citramalyl-CoA (R03154, EC 2.8.3.22). Catalysed by itaconate CoA-transferase: AB8Z38_29780.
